Dimethylallyl diphosphate biosynthesis in Streptomyces broussonetiae

Class: Isoprenoid biosynthesis. Proteins placed by automatic annotation (unreviewed entries).

Sub-pathway: dimethylallyl diphosphate from (2E)-4-hydroxy-3-methylbutenyl diphosphate
Step 1 of 1: 4-hydroxy-3-methylbut-2-enyl diphosphate reductase (EC 1.17.7.4). Genes: ispH (GQF42_07535, A0A6I6NEY2)
  isopentenyl diphosphate + 2 oxidized [2Fe-2S]-[ferredoxin] + H2O = (2E)-4-hydroxy-3-methylbut-2-enyl diphosphate + 2 reduced [2Fe-2S]-[ferredoxin] + 2 H(+) [RHEA:24488]
  dimethylallyl diphosphate + 2 oxidized [2Fe-2S]-[ferredoxin] + H2O = (2E)-4-hydroxy-3-methylbut-2-enyl diphosphate + 2 reduced [2Fe-2S]-[ferredoxin] + 2 H(+) [RHEA:24825]
Step 1 of 1: 4-hydroxy-3-methylbut-2-enyl diphosphate reductase (EC 1.17.7.4). Genes: ispH (GQF42_27740, A0A6I6NE75)
  dimethylallyl diphosphate + 2 oxidized [2Fe-2S]-[ferredoxin] + H2O = (2E)-4-hydroxy-3-methylbut-2-enyl diphosphate + 2 reduced [2Fe-2S]-[ferredoxin] + 2 H(+) [RHEA:24825]
  isopentenyl diphosphate + 2 oxidized [2Fe-2S]-[ferredoxin] + H2O = (2E)-4-hydroxy-3-methylbut-2-enyl diphosphate + 2 reduced [2Fe-2S]-[ferredoxin] + 2 H(+) [RHEA:24488]

Sub-pathway: dimethylallyl diphosphate from isopentenyl diphosphate
Step 1 of 1: isopentenyl-diphosphate Delta-isomerase (EC 5.3.3.2). Genes: idi (GQF42_37560, A0A6I6NCU6)
  isopentenyl diphosphate = dimethylallyl diphosphate [RHEA:23284]
